Organism: Flavobacterium urocaniciphilum. Proteins placed by automatic annotation (unreviewed entries).

Member: glycine hydroxymethyltransferase (EC 2.1.2.1). Genes: glyA (SAMN05444005_10535, A0A1H9CR30)
  (6R)-5,10-methylene-5,6,7,8-tetrahydrofolate + glycine + H2O = (6S)-5,6,7,8-tetrahydrofolate + L-serine [RHEA:15481]
Member: methylenetetrahydrofolate reductase (NADH) (EC 1.5.1.54); methylenetetrahydrofolate reductase [NAD(P)H] (EC 1.5.1.20). Genes: SAMN05444005_104130 (A0A1H9CAV0)
  (6S)-5-methyl-5,6,7,8-tetrahydrofolate + NAD(+) = (6R)-5,10-methylene-5,6,7,8-tetrahydrofolate + NADH + H(+) [RHEA:19821]
Member: methenyltetrahydrofolate cyclohydrolase (EC 3.5.4.9); methylenetetrahydrofolate dehydrogenase (NADP(+)) (EC 1.5.1.5). Genes: folD (SAMN05444005_102451, A0A1H9B224)
  (6R)-5,10-methenyltetrahydrofolate + H2O = (6R)-10-formyltetrahydrofolate + H(+) [RHEA:23700]
  (6R)-5,10-methylene-5,6,7,8-tetrahydrofolate + NADP(+) = (6R)-5,10-methenyltetrahydrofolate + NADPH [RHEA:22812]

Pathway: tetrahydrofolate interconversion (one-carbon metabolism) in Flavobacterium urocaniciphilum.
